One subsystem of 358742.4 (emmamglass/ProbioticsAndWomensHealth), a genome-scale metabolic model of Enterocloster aldenensis: 28 reactions and 57 genes.
The model file names no subsystems; reactions are grouped by the subsystem or pathway that their identifiers have in BiGG, VMH, KEGG or MetaCyc, so a group may be only a fragment of its pathway.
The model names genes by KEGG entries, such as cbol:CGC65_04060. These are probably homologs, not this organism's own genes.

reaction | equation | compartment | EC | gene rule | PMID
Aspartate Kinase | L-Aspartate + ATP <-> 4-Phospho-L-aspartate + ADP | cytosol | 2.7.2.4 | cbol:CGC65_04060 or lacy:A4V08_33905 | -
Aspartate-Semialdehyde Dehydrogenase | NADPH + H+ + 4-Phospho-L-aspartate <-> L-Aspartate4-semialdehyde + NADP + Phosphate | cytosol | 1.2.1.11 | cbol:CGC65_15820 or kci:CKCE_0405 | -
L-2,4-diaminobutyrate:2-oxoglutarate 4-aminotransferase | L-Glutamate + L-Aspartate4-semialdehyde <-> L-2,4-Diaminobutyrate + 2-Oxoglutarate | cytosol | 2.6.1.-, 2.6.1.76 | bps:BPSS1635 or mmob:F6R98_00885 or masy:DPH57_09155 | -
3Php Transaminase | 2-Oxoglutarate + phosphoserine <-> L-Glutamate + 3-Phosphonooxypyruvate | cytosol | 2.6.1.52 | cbol:CGC65_04645 | -
Phosphoglycerate Dehydrogenase | NAD + 3-Phosphoglycerate <-> 3-Phosphonooxypyruvate + NADH + H+ | cytosol | 1.1.1.95 | lacy:A4V08_23515 or cbol:CGC65_05910 or lacy:A4V08_32635 or acac:EYQ97_15345 | -
N2-acetyl-L-2,4-diaminobutanoate amidohydrolase | H2O + (2S)-2-acetamido-4-aminobutanoate <-> Acetate + L-2,4-Diaminobutyrate | cytosol | 3.5.1.-, 3.5.1.125 | daa:AKL17_0185 | -
Homoserine Dehydrogenase | NAD + L-Homoserine <-> NADH + H+ + L-Aspartate4-semialdehyde | cytosol | 1.1.1.3 | lacy:A4V08_22320 | -
Homoserine Dehydrogenase | NADP + L-Homoserine <-> NADPH + H+ + L-Aspartate4-semialdehyde | cytosol | 1.1.1.3 | lacy:A4V08_22320 | -
D-Glycerate Dehydrogenase | Glycerate + NAD <-> NADH + H+ + Hydroxypyruvate | cytosol | 1.1.1.26, 1.1.1.29, 1.1.1.81 | bpro:PMF13cell1_02926 or lje:BUE77_05240 or cbol:CGC65_05350 or lacy:A4V08_06580 or lacy:A4V08_16535 or cbol:CGC65_06095 | -
L-O-Phosphoserine phosphohydrolase | phosphoserine + H2O -> Phosphate + L-Serine | cytosol | 3.1.3.3 | hmo:HM1_2405 | -
Tryptophan Synthase | L-Serine + Indoleglycerol phosphate <-> H2O + L-Tryptophan + Glyceraldehyde3-phosphate | cytosol | 4.2.1.20 | cbol:CGC65_30345 or sgp:SpiGrapes_3204 or cbol:CGC65_02345 or cbol:CGC65_02350 | -
L-Serine Ammonia-Lyase | L-Serine -> NH3 + Pyruvate | cytosol | 4.2.1.13, 4.3.1.17, 4.3.1.19 | cbol:CGC65_12150 or lacy:A4V08_00975 or cbol:CGC65_12155 | -
5,10-Methylenetetrahydrofolate:glycine hydroxymethyltransferase | L-Serine + Tetrahydrofolate <-> H2O + Glycine + 5-10-Methylenetetrahydrofolate | cytosol | 2.1.2.1 | cbol:CGC65_05265 or emt:CPZ25_004365 or fnc:HMPREF0946_01282 | -
Acetyl-Coa:Glycine C-Acetyltransferase | Acetyl-CoA + Glycine <-> L-2-Amino-acetoacetate + CoA | cytosol | 2.3.1.29 | ruk:A4V00_02600 | -
L-Threonine:NAD+ oxidoreductase | L-Threonine + NAD <-> NADH + H+ + L-2-Amino-acetoacetate | cytosol | 1.1.1.103 | csci:HDCHBGLK_00190 | -
Glycine-Cleavage Complex (Lipoylprotein), Mitochondrial | Glycine + H+ + Lipoylprotein <-> S-Aminomethyldihydrolipoylprotein + CO2 | cytosol | 1.4.4.2 | cbol:CGC65_29380 or cbol:CGC65_29385 | -
S-Aminomethyldihydrolipoylprotein:(6S)-Tetrahydrofolate Aminomethyltransferase (Ammonia-Forming) | Tetrahydrofolate + S-Aminomethyldihydrolipoylprotein <-> NH3 + 5-10-Methylenetetrahydrofolate + Dihydrolipolprotein | cytosol | 2.1.2.10 | cbol:CGC65_29395 or dsl:Dacsa_3563 | -
dihydrolipoylprotein:NAD+ oxidoreductase | Dihydrolipolprotein + NAD <-> Lipoylprotein + NADH + H+ | cytosol | 1.8.1.4 | cbt:CLH_3138 or cbol:CGC65_29370 or cbol:CGC65_25375 or cbv:U729_2127 | -
Rxn0-5234.M.Chlamyexp.L-Allo-Threonine | L-Allothreonine <-> Glycine + Acetaldehyde | cytosol | 4.1.2.48, 4.1.2.49, 4.1.2.5 | cbol:CGC65_17925 or dmi:Desmer_1416 | -
Threonine Aldolase | L-Threonine <-> Glycine + Acetaldehyde | cytosol | 4.1.2.5 | cbol:CGC65_17925 or dmi:Desmer_1416 | -
Cdp-Diacylglycerol:L-Serine 3-Phosphatidyltransferase | L-Serine + CDP-diacylglycerol <-> CMP + H+ + ps_BS | cytosol | 2.7.8.8 | cbol:CGC65_06225 | -
R09800 | Ectoine + H2O <-> (2S)-2-acetamido-4-aminobutanoate | cytosol | 3.5.4.44 | rel:REMIM1_PE00247 or keb:GXN75_13265 or bkw:BkAM31D_11445 or gtn:GTNG_2288 or bfd:NCTC4823_03395 or suam:BOO69_15095 | -
Creatine amidinohydrolase | Creatine + H2O -> Sarcosine + Urea | cytosol | 3.5.3.3 | paur:FGL86_03370 | -
SARCOX-RXN | H2O + O2 + Sarcosine -> H2O2 + Glycine + Formaldehyde | cytosol | 1.5.3.1 | ctc:CTC_02435 | -
ATP:L-homoserine O-phosphotransferase | ATP + L-Homoserine -> ADP + H+ + O-Phospho-L-homoserine | cytosol | 2.7.1.39 | this:HZT40_22850 or hsw:Hsw_PA0101 | -
O-Phospho-L-homoserine phospho-lyase (adding water) | O-Phospho-L-homoserine + H2O -> Phosphate + L-Threonine | cytosol | 4.2.3.1, 4.2.99.2 | lacy:A4V08_20960 | -
L-serine dehydratase | L-Threonine -> NH3 + 2-Oxobutyrate | cytosol | 4.3.1.19 | lacy:A4V08_00975 | -
D-Serine Ammonia-Lyase | D-Serine -> NH3 + Pyruvate | cytosol | 4.3.1.18 | buz:AYM40_01920 or csci:HDCHBGLK_02457 | -

Subsystem: Glycine, serine and threonine metabolism